Organism: Acidilobus saccharovorans 345-15, genome GCF_000144915.1 (Crenarchaeota); 7 of 8 orthologous groups of one pathway present.

- NtpA, Archaeal/vacuolar-type H+-ATPase catalytic subunit A/Vma1 (COG1155; EC 7.1.2.2): ASAC_RS02160 (WP_013266338.1, 601 aa)
- NtpB, Archaeal/vacuolar-type H+-ATPase subunit B/Vma2 (COG1156; EC 7.1.2.2): ASAC_RS02165 (WP_013266339.1, 467 aa)
- NtpI, Archaeal/vacuolar-type H+-ATPase subunit I/STV1 (COG1269; EC 7.1.2.2): ASAC_RS02145 (WP_013266335.1, 687 aa)
- NtpE, Archaeal/vacuolar-type H+-ATPase subunit E/Vma4 (COG1390; EC 7.1.2.2): ASAC_RS02155 (WP_238523637.1, 197 aa)
- NtpD, Archaeal/vacuolar-type H+-ATPase subunit D/Vma8 (COG1394; EC 7.1.2.2): ASAC_RS02480 (WP_013266402.1, 223 aa)
- NtpF, Archaeal/vacuolar-type H+-ATPase subunit F/Vma7 (COG1436; EC 7.1.2.2): ASAC_RS02150 (WP_013266336.1, 102 aa)
- NtpC, Archaeal/vacuolar-type H+-ATPase subunit C/Vma6 (COG1527; EC 7.1.2.2): ASAC_RS07245 (WP_013267347.1, 342 aa)
Not found in this genome: NtpH (COG2811)

Pathway or system: A/V-type ATP synthase.
